L-proline degradation into L-glutamate in Erythrobacter dokdonensis DSW-74

Class: Amino-acid degradation. Proteins placed by automatic annotation (unreviewed entries).

Sub-pathway: L-glutamate from L-proline
Step 2 of 2: L-glutamate gamma-semialdehyde dehydrogenase (EC 1.2.1.88); proline dehydrogenase (EC 1.5.5.2). Genes: I603_1321 (A0A1A7BEF4)
  L-glutamate 5-semialdehyde + NAD(+) + H2O = L-glutamate + NADH + 2 H(+) [RHEA:30235]
  L-proline + a quinone = (S)-1-pyrroline-5-carboxylate + a quinol + H(+) [RHEA:23784]
